EMBL GEMs Litorimicrobium taeanense DSM 22007: Aromatic Compound degradation
Organism: Litorimicrobium taeanense DSM 22007
5 reactions and 2 genes.
The model file names no subsystems; reactions are grouped by the subsystem or pathway that their identifiers have in BiGG, VMH, KEGG or MetaCyc, so a group may be only a fragment of its pathway.

1. Benzoylsuccinyl-CoA thiolase
   CoA + 4 H+ + O-Succinylbenzoyl-CoA <-> Succinyl-CoA + Benzoyl-CoA  (cytosol)

2. Succinyl:benzoate CoA transferase
   4 H+ + Succinyl-CoA + Benzoate <-> Succinate + Benzoyl-CoA  (cytosol)
   Genes: WP_090270217.1

3. Succinyl:4-hydroxybenzoate CoA transferase
   4-Hydroxybenzoate + Succinyl-CoA <-> Succinate + 4 hydroxybenoyl CoA  (cytosol)
   Genes: WP_090270217.1

4. Benzaldehyde dehydrogenase, EC 1.2.1.29
   H2O + NAD+ + Benzaldehyde -> 2 H+ + NADH + Benzoate  (cytosol)
   Genes: WP_090268828.1

5. VNDH 2, EC 1.2.1.64
   H2O + NAD+ + 4-Hydroxybenzaldehyde -> 4-Hydroxybenzoate + 2 H+ + NADH  (cytosol)
   Genes: WP_090268828.1

Genes: WP_090268828.1, WP_090270217.1